EMBL GEMs Vibrio vulnificus CECT 4999: Transport, Inner Membrane (part 2 of 2)
Organism: Vibrio vulnificus CECT 4999
201 reactions and 121 genes.
The model file names no subsystems; reactions are grouped by the subsystem or pathway that their identifiers have in BiGG, VMH, KEGG or MetaCyc, so a group may be only a fragment of its pathway.

108. Malate transport via proton symport (3 H) (periplasm) (MALt2_3pp)
   3 H+ [periplasm] + L-Malate [periplasm] → 3 H+ [cytosol] + L-Malate [cytosol]
   Genes: WP_017419761.1 or WP_026050833.1

109. Maltose transport via ABC system (periplasm) (MALTabcpp), EC 3.6.3.19
   ATP [cytosol] + H2O [cytosol] + Maltose [periplasm] → ADP [cytosol] + H+ [cytosol] + Maltose [cytosol] + Phosphate [cytosol]
   Genes: WP_017422406.1 and WP_017422408.1 and WP_039450176.1 and WP_039450179.1

110. Maltohexaose transport via ABC system (periplasm) (MALTHXabcpp)
   ATP [cytosol] + H2O [cytosol] + Maltohexaose [periplasm] → ADP [cytosol] + H+ [cytosol] + Maltohexaose [cytosol] + Phosphate [cytosol]
   Genes: WP_017422406.1 and WP_017422408.1 and WP_039450176.1 and WP_039450179.1

111. Maltopentaose transport via ABC system (periplasm) (MALTPTabcpp)
   ATP [cytosol] + H2O [cytosol] + Maltopentaose [periplasm] → ADP [cytosol] + H+ [cytosol] + Maltopentaose [cytosol] + Phosphate [cytosol]
   Genes: WP_017422406.1 and WP_017422408.1 and WP_039450176.1 and WP_039450179.1

112. Maltotriose transport via ABC system (periplasm) (MALTTRabcpp), EC 3.6.3
   ATP [cytosol] + H2O [cytosol] + Maltotriose [periplasm] → ADP [cytosol] + H+ [cytosol] + Maltotriose [cytosol] + Phosphate [cytosol]
   Genes: WP_017422406.1 and WP_017422408.1 and WP_039450176.1 and WP_039450179.1

113. Maltotetraose transport via ABC system (periplasm) (MALTTTRabcpp), EC 3.6.3
   ATP [cytosol] + H2O [cytosol] + Maltotetraose [periplasm] → ADP [cytosol] + H+ [cytosol] + Maltotetraose [cytosol] + Phosphate [cytosol]
   Genes: WP_017422406.1 and WP_017422408.1 and WP_039450176.1 and WP_039450179.1

114. Mannose-6-phosphate transport via phosphate antiport (periplasm) (MAN6Pt6_2pp)
   2 Phosphate [cytosol] + D-Mannose 6-phosphate [periplasm] → D-Mannose 6-phosphate [cytosol] + 2 Phosphate [periplasm]
   Genes: WP_039450545.1

115. 2-O-alpha-mannosyl-D-glycerate transport via PEP:Pyr PTS (periplasm) (MANGLYCptspp)
   Phosphoenolpyruvate [cytosol] + 2(alpha-D-Mannosyl)-D-glycerate [periplasm] → 2(alpha-D-Mannosyl-6-phosphate)-D-glycerate [cytosol] + Pyruvate [cytosol]
   Genes: WP_011078325.1 and WP_011078772.1 and WP_013572255.1

116. Methanol reversible transport via diffusion (periplasm) (MEOHtrpp)
   Methanol [periplasm] ⇌ Methanol [cytosol]
   Genes: none (spontaneous)

117. L-methionine transport via ABC system (periplasm) (METabcpp)
   ATP [cytosol] + H2O [cytosol] + L-Methionine [periplasm] → ADP [cytosol] + H+ [cytosol] + L-Methionine [cytosol] + Phosphate [cytosol]
   Genes: (WP_011149698.1 and WP_017789308.1) or (WP_011149698.1 and WP_017789308.1 and WP_039449284.1) or (WP_011080547.1 and WP_017422130.1 and WP_026050698.1 and WP_039448436.1)

118. Nitrogen exchange, diffusion (periplasm) (N2trpp)
   Nitrogen [periplasm] ⇌ Nitrogen [cytosol]

119. Nicotinic acid transport via proton symport  periplasm (NACt1pp)
   H+ [periplasm] + Nicotinate [periplasm] → H+ [cytosol] + Nicotinate [cytosol]

120. Ammonium transport out via K+ antiport (periplasm) (NH4t4pp)
   Potassium [cytosol] + Ammonium [periplasm] → Ammonium [cytosol] + Potassium [periplasm]
   Genes: WP_039448615.1

121. NMN permease (periplasm) (NMNPtpp)
   NMN [periplasm] → NMN [cytosol]
   Genes: WP_011082253.1

122. Phosphatidate transport via ABC system (n-C12:0, periplasm) (PA120abcpp)
   ATP [cytosol] + H2O [cytosol] + 1,2-didodecanoyl-sn-glycerol 3-phosphate [cytosol] → ADP [cytosol] + H+ [cytosol] + Phosphate [cytosol] + 1,2-didodecanoyl-sn-glycerol 3-phosphate [periplasm]
   Genes: WP_038939813.1 or WP_088900180.1

123. Phosphatidate transport via ABC system (n-C14:0, periplasm) (PA140abcpp)
   ATP [cytosol] + H2O [cytosol] + 1,2-ditetradecanoyl-sn-glycerol 3-phosphate [cytosol] → ADP [cytosol] + H+ [cytosol] + Phosphate [cytosol] + 1,2-ditetradecanoyl-sn-glycerol 3-phosphate [periplasm]
   Genes: WP_038939813.1 or WP_088900180.1

124. Phosphatidate transport via ABC system (n-C14:1, periplasm) (PA141abcpp)
   ATP [cytosol] + H2O [cytosol] + 1,2-ditetradec-7-enoyl-sn-glycerol 3-phosphate [cytosol] → ADP [cytosol] + H+ [cytosol] + Phosphate [cytosol] + 1,2-ditetradec-7-enoyl-sn-glycerol 3-phosphate [periplasm]
   Genes: WP_038939813.1 or WP_088900180.1

125. Phosphatidate transport via ABC system (n-C16:0, periplasm) (PA160abcpp)
   ATP [cytosol] + H2O [cytosol] + 1,2-dihexadecanoyl-sn-glycerol 3-phosphate [cytosol] → ADP [cytosol] + H+ [cytosol] + Phosphate [cytosol] + 1,2-dihexadecanoyl-sn-glycerol 3-phosphate [periplasm]
   Genes: WP_038939813.1 or WP_088900180.1

126. Phosphatidate transport via ABC system (n-C16:1, periplasm) (PA161abcpp)
   ATP [cytosol] + H2O [cytosol] + 1,2-dihexadec-9-enoyl-sn-glycerol 3-phosphate [cytosol] → ADP [cytosol] + H+ [cytosol] + Phosphate [cytosol] + 1,2-dihexadec-9-enoyl-sn-glycerol 3-phosphate [periplasm]
   Genes: WP_038939813.1 or WP_088900180.1

127. Phosphatidate transport via ABC system (n-C18:0, periplasm) (PA180abcpp)
   ATP [cytosol] + H2O [cytosol] + 1,2-dioctadecanoyl-sn-glycerol 3-phosphate [cytosol] → ADP [cytosol] + H+ [cytosol] + Phosphate [cytosol] + 1,2-dioctadecanoyl-sn-glycerol 3-phosphate [periplasm]
   Genes: WP_038939813.1 or WP_088900180.1

128. Phosphatidate transport via ABC system (n-C18:1, periplasm) (PA181abcpp)
   ATP [cytosol] + H2O [cytosol] + 1,2-dioctadec-11-enoyl-sn-glycerol 3-phosphate [cytosol] → ADP [cytosol] + H+ [cytosol] + Phosphate [cytosol] + 1,2-dioctadec-11-enoyl-sn-glycerol 3-phosphate [periplasm]
   Genes: WP_038939813.1 or WP_088900180.1

129. Phenylacetaldehyde reversible transport via proton symport (periplasm) (PACALDt2rpp)
   H+ [periplasm] + Phenylacetaldehyde [periplasm] ⇌ H+ [cytosol] + Phenylacetaldehyde [cytosol]

130. Phenylacetic acid transport via sodium symport MSF (PACt3)
   Sodium [periplasm] + Phenylacetic acid [periplasm] ⇌ Sodium [cytosol] + Phenylacetic acid [cytosol]

131. Phosphatidylethanolamine transport via ABC system (n-C12:0, periplasm) (PE120abcpp)
   ATP [cytosol] + H2O [cytosol] + Phosphatidylethanolamine (didodecanoyl, n-C12:0) [cytosol] → ADP [cytosol] + H+ [cytosol] + Phosphate [cytosol] + Phosphatidylethanolamine (didodecanoyl, n-C12:0) [periplasm]
   Genes: WP_011988326.1 or WP_038939813.1 or WP_088900180.1

132. Phosphatidylethanolamine transport via ABC system (n-C14:0, periplasm) (PE140abcpp)
   ATP [cytosol] + H2O [cytosol] + Phosphatidylethanolamine (ditetradecanoyl, n-C14:0) [cytosol] → ADP [cytosol] + H+ [cytosol] + Phosphate [cytosol] + Phosphatidylethanolamine (ditetradecanoyl, n-C14:0) [periplasm]
   Genes: WP_038939813.1 or WP_088900180.1

133. Phosphatidylethanolamine transport via ABC system (n-C14:1, periplasm) (PE141abcpp)
   ATP [cytosol] + H2O [cytosol] + Phosphatidylethanolamine (ditetradec-7-enoyl, n-C14:1) [cytosol] → ADP [cytosol] + H+ [cytosol] + Phosphate [cytosol] + Phosphatidylethanolamine (ditetradec-7-enoyl, n-C14:1) [periplasm]
   Genes: WP_038939813.1 or WP_088900180.1

134. Phosphatidylethanolamine transport via ABC system (n-C16:0, periplasm) (PE160abcpp)
   ATP [cytosol] + H2O [cytosol] + Phosphatidylethanolamine (dihexadecanoyl, n-C16:0) [cytosol] → ADP [cytosol] + H+ [cytosol] + Phosphate [cytosol] + Phosphatidylethanolamine (dihexadecanoyl, n-C16:0) [periplasm]
   Genes: WP_011988326.1 or WP_038939813.1 or WP_088900180.1

135. Phosphatidylethanolamine transport via ABC system (n-C16:1, periplasm) (PE161abcpp)
   ATP [cytosol] + H2O [cytosol] + Phosphatidylethanolamine (dihexadec-9enoyl, n-C16:1) [cytosol] → ADP [cytosol] + H+ [cytosol] + Phosphate [cytosol] + Phosphatidylethanolamine (dihexadec-9enoyl, n-C16:1) [periplasm]
   Genes: WP_011988326.1 or WP_038939813.1 or WP_088900180.1

136. Phosphatidylethanolamine transport via ABC system (n-C18:0, periplasm) (PE180abcpp)
   ATP [cytosol] + H2O [cytosol] + Phosphatidylethanolamine (dioctadecanoyl, n-C18:0) [cytosol] → ADP [cytosol] + H+ [cytosol] + Phosphate [cytosol] + Phosphatidylethanolamine (dioctadecanoyl, n-C18:0) [periplasm]
   Genes: WP_011988326.1 or WP_038939813.1 or WP_088900180.1

137. Phosphatidylethanolamine transport via ABC system (n-C18:1, periplasm) (PE181abcpp)
   ATP [cytosol] + H2O [cytosol] + Phosphatidylethanolamine (dioctadec-11-enoyl, n-C18:1) [cytosol] → ADP [cytosol] + H+ [cytosol] + Phosphate [cytosol] + Phosphatidylethanolamine (dioctadec-11-enoyl, n-C18:1) [periplasm]
   Genes: WP_011988326.1 or WP_038939813.1 or WP_088900180.1

138. Phosphatidylglycerol transport via ABC system (n-C12:0, periplasm) (PG120abcpp)
   ATP [cytosol] + H2O [cytosol] + Phosphatidylglycerol (didodecanoyl, n-C12:0) [cytosol] → ADP [cytosol] + H+ [cytosol] + Phosphate [cytosol] + Phosphatidylglycerol (didodecanoyl, n-C12:0) [periplasm]
   Genes: WP_038939813.1 or WP_088900180.1

139. Phosphatidylglycerol transport via ABC system (n-C14:0, periplasm) (PG140abcpp)
   ATP [cytosol] + H2O [cytosol] + Phosphatidylglycerol (ditetradecanoyl, n-C14:0) [cytosol] → ADP [cytosol] + H+ [cytosol] + Phosphate [cytosol] + Phosphatidylglycerol (ditetradecanoyl, n-C14:0) [periplasm]
   Genes: WP_038939813.1 or WP_088900180.1

140. Phosphatidylglycerol transport via ABC system (n-C14:1, periplasm) (PG141abcpp)
   ATP [cytosol] + H2O [cytosol] + Phosphatidylglycerol (ditetradec-7-enoyl, n-C14:1) [cytosol] → ADP [cytosol] + H+ [cytosol] + Phosphate [cytosol] + Phosphatidylglycerol (ditetradec-7-enoyl, n-C14:1) [periplasm]
   Genes: WP_038939813.1 or WP_088900180.1

141. Phosphatidylglycerol transport via ABC system (n-C16:0, periplasm) (PG160abcpp)
   ATP [cytosol] + H2O [cytosol] + Phosphatidylglycerol (dihexadecanoyl, n-C16:0) [cytosol] → ADP [cytosol] + H+ [cytosol] + Phosphate [cytosol] + Phosphatidylglycerol (dihexadecanoyl, n-C16:0) [periplasm]
   Genes: WP_038939813.1 or WP_088900180.1

142. Phosphatidylglycerol transport via ABC system (n-C16:1, periplasm) (PG161abcpp)
   ATP [cytosol] + H2O [cytosol] + Phosphatidylglycerol (dihexadec-9-enoyl, n-C16:1) [cytosol] → ADP [cytosol] + H+ [cytosol] + Phosphate [cytosol] + Phosphatidylglycerol (dihexadec-9-enoyl, n-C16:1) [periplasm]
   Genes: WP_038939813.1 or WP_088900180.1

143. Phosphatidylglycerol transport via ABC system (n-C18:0, periplasm) (PG180abcpp)
   ATP [cytosol] + H2O [cytosol] + Phosphatidylglycerol (dioctadecanoyl, n-C18:0) [cytosol] → ADP [cytosol] + H+ [cytosol] + Phosphate [cytosol] + Phosphatidylglycerol (dioctadecanoyl, n-C18:0) [periplasm]
   Genes: WP_038939813.1 or WP_088900180.1

144. Phosphatidylglycerol transport via ABC system (n-C18:1, periplasm) (PG181abcpp)
   ATP [cytosol] + H2O [cytosol] + Phosphatidylglycerol (dioctadec-11-enoyl, n-C18:1) [cytosol] → ADP [cytosol] + H+ [cytosol] + Phosphate [cytosol] + Phosphatidylglycerol (dioctadec-11-enoyl, n-C18:1) [periplasm]
   Genes: WP_038939813.1 or WP_088900180.1

145. Phosphatidylglycerophosphate transport via ABC system (n-C12:0, periplasm) (PGP120abcpp)
   ATP [cytosol] + H2O [cytosol] + Phosphatidylglycerophosphate (didodecanoyl, n-C12:0) [cytosol] → ADP [cytosol] + H+ [cytosol] + Phosphate [cytosol] + Phosphatidylglycerophosphate (didodecanoyl, n-C12:0) [periplasm]
   Genes: WP_011988326.1 or WP_038939813.1 or WP_088900180.1

146. Phosphatidylglycerophosphate transport via ABC system (n-C14:0, periplasm) (PGP140abcpp)
   ATP [cytosol] + H2O [cytosol] + Phosphatidylglycerophosphate (ditetradecanoyl, n-C14:0) [cytosol] → ADP [cytosol] + H+ [cytosol] + Phosphate [cytosol] + Phosphatidylglycerophosphate (ditetradecanoyl, n-C14:0) [periplasm]
   Genes: WP_038939813.1 or WP_088900180.1

147. Phosphatidylglycerophosphate transport via ABC system (n-C14:1, periplasm) (PGP141abcpp)
   ATP [cytosol] + H2O [cytosol] + Phosphatidylglycerophosphate (ditetradec-7-enoyl, n-C14:1) [cytosol] → ADP [cytosol] + H+ [cytosol] + Phosphate [cytosol] + Phosphatidylglycerophosphate (ditetradec-7-enoyl, n-C14:1) [periplasm]
   Genes: WP_038939813.1 or WP_088900180.1

148. Phosphatidylglycerophosphate transport via ABC system (n-C16:0, periplasm) (PGP160abcpp)
   ATP [cytosol] + H2O [cytosol] + Phosphatidylglycerophosphate (dihexadecanoyl, n-C16:0) [cytosol] → ADP [cytosol] + H+ [cytosol] + Phosphate [cytosol] + Phosphatidylglycerophosphate (dihexadecanoyl, n-C16:0) [periplasm]
   Genes: WP_011988326.1 or WP_038939813.1 or WP_088900180.1

149. Phosphatidylglycerophosphate transport via ABC system (n-C16:1, periplasm) (PGP161abcpp)
   ATP [cytosol] + H2O [cytosol] + Phosphatidylglycerophosphate (dihexadec-9-enoyl, n-C16:1) [cytosol] → ADP [cytosol] + H+ [cytosol] + Phosphate [cytosol] + Phosphatidylglycerophosphate (dihexadec-9-enoyl, n-C16:1) [periplasm]
   Genes: WP_011988326.1 or WP_038939813.1 or WP_088900180.1

150. Phosphatidylglycerophosphate transport via ABC system (n-C18:0, periplasm) (PGP180abcpp)
   ATP [cytosol] + H2O [cytosol] + Phosphatidylglycerophosphate (dioctadecanoyl, n-C18:0) [cytosol] → ADP [cytosol] + H+ [cytosol] + Phosphate [cytosol] + Phosphatidylglycerophosphate (dioctadecanoyl, n-C18:0) [periplasm]
   Genes: WP_011988326.1 or WP_038939813.1 or WP_088900180.1

151. Phosphatidylglycerophosphate transport via ABC system (n-C18:1, periplasm) (PGP181abcpp)
   ATP [cytosol] + H2O [cytosol] + Phosphatidylglycerophosphate (dioctadec-11-enoyl, n-C18:1) [cytosol] → ADP [cytosol] + H+ [cytosol] + Phosphate [cytosol] + Phosphatidylglycerophosphate (dioctadec-11-enoyl, n-C18:1) [periplasm]
   Genes: WP_011988326.1 or WP_038939813.1 or WP_088900180.1

152. L-phenylalanine reversible transport via proton symport (periplasm) (PHEt2rpp)
   H+ [periplasm] + L-Phenylalanine [periplasm] ⇌ H+ [cytosol] + L-Phenylalanine [cytosol]
   Genes: WP_039446930.1

153. Propanal transport via channel (periplasm) (PPALtpp)
   Propanal [cytosol] ⇌ Propanal [periplasm]

154. H+/Propionate symporter (periplasm) (PPAt2pp)
   H+ [periplasm] + Propionate (n-C3:0) [periplasm] → H+ [cytosol] + Propionate (n-C3:0) [cytosol]
   Genes: WP_038939534.1

155. Na+/Propionate symporter (periplasm) (PPAt4pp)
   Sodium [periplasm] + Propionate (n-C3:0) [periplasm] → Sodium [cytosol] + Propionate (n-C3:0) [cytosol]
   Genes: WP_011082013.1 or WP_038939534.1

156. 3-phenylpropionate transport via proton symport, reversible (periplasm) (PPPNt2rpp)
   H+ [periplasm] + Phenylpropanoate [periplasm] ⇌ H+ [cytosol] + Phenylpropanoate [cytosol]
   Genes: WP_026130578.1

157. L-proline transport via ABC system (periplasm) (PROabcpp)
   ATP [cytosol] + H2O [cytosol] + L-Proline [periplasm] → ADP [cytosol] + H+ [cytosol] + Phosphate [cytosol] + L-Proline [cytosol]
   Genes: WP_011080547.1 and WP_017422130.1 and WP_026050698.1 and WP_039448436.1

158. L-Prolinylglycine (Pro-Gly) transport via ABC system (periplasm) (PROGLYabcpp)
   ATP [cytosol] + H2O [cytosol] + L-Prolinylglycine [periplasm] → ADP [cytosol] + H+ [cytosol] + Phosphate [cytosol] + L-Prolinylglycine [cytosol]
   Genes: WP_017419901.1 and WP_026060828.1 and WP_038940890.1 and WP_039448753.1 and WP_039449035.1

159. Na+/Proline-L symporter (periplasm) (PROt4pp)
   Sodium [periplasm] + L-Proline [periplasm] → Sodium [cytosol] + L-Proline [cytosol]
   Genes: WP_011082013.1

160. Putrescine transport via ABC system (periplasm) (PTRCabcpp), EC 3.6.3.31
   ATP [cytosol] + H2O [cytosol] + Putrescine [periplasm] → ADP [cytosol] + H+ [cytosol] + Phosphate [cytosol] + Putrescine [cytosol]
   Genes: WP_039450852.1 or (WP_011080451.1 and WP_026130748.1 and WP_039448613.1 and WP_086467465.1)

161. Putrescine/ornithine antiporter (periplasm) (PTRCORNt7pp)
   Ornithine [cytosol] + Putrescine [periplasm] ⇌ Putrescine [cytosol] + Ornithine [periplasm]
   Genes: WP_017421711.1

162. Ornithine transport via ABC system (periplasm) (ORNabcpp), EC 3.6.3.21
   ATP [cytosol] + H2O [cytosol] + Ornithine [periplasm] → ADP [cytosol] + H+ [cytosol] + Ornithine [cytosol] + Phosphate [cytosol]
   Genes: WP_011079987.1 and WP_017422009.1 and WP_038939800.1 and WP_039446483.1

163. Putrescine transport in via proton symport (PTRCt2pp)
   H+ [periplasm] + Putrescine [periplasm] → H+ [cytosol] + Putrescine [cytosol]
   Genes: WP_017421711.1

164. Pyridoxamine import (PYDAMtpp)
   Pyridoxamine [periplasm] → Pyridoxamine [cytosol]

165. Pyruvate transport via sodium symport (PYRt4pp)
   Sodium [periplasm] + Pyruvate [periplasm] → Sodium [cytosol] + Pyruvate [cytosol]
   Genes: WP_038939534.1

166. D-ribose transport via ABC system (periplasm) (RIBabcpp), EC 3.6.3.17
   ATP [cytosol] + H2O [cytosol] + D-Ribose [periplasm] → ADP [cytosol] + H+ [cytosol] + Phosphate [cytosol] + D-Ribose [cytosol]
   Genes: WP_039451377.1 or (WP_011081049.1 and WP_017422540.1 and WP_039447411.1 and WP_039447414.1)

167. Salmochelin S4 transport via ABC system periplasm (SALCHS4abcpp)
   ATP [cytosol] + H2O [cytosol] + Salmochelin-S4 [cytosol] → ADP [cytosol] + H+ [cytosol] + Phosphate [cytosol] + Salmochelin-S4 [periplasm]
   Genes: WP_011152840.1 or WP_039449077.1

168. Salicin transport via PEPPyr  periplasm (SALCptspp)
   Phosphoenolpyruvate [cytosol] + Salicin [periplasm] → Pyruvate [cytosol] + Salicin 6-phosphate [cytosol]

169. L-serine reversible transport via proton symport (periplasm) (SERt2rpp)
   H+ [periplasm] + L-Serine [periplasm] ⇌ H+ [cytosol] + L-Serine [cytosol]
   Genes: WP_011080131.1 or WP_039447463.1

170. L-serine via sodium symport (periplasm) (SERt4pp)
   Sodium [periplasm] + L-Serine [periplasm] → Sodium [cytosol] + L-Serine [cytosol]
   Genes: WP_011151497.1

171. Spermidine transport via ABC system (periplasm) (SPMDabcpp), EC 3.6.3.31
   ATP [cytosol] + H2O [cytosol] + Spermidine [periplasm] → ADP [cytosol] + H+ [cytosol] + Phosphate [cytosol] + Spermidine [cytosol]
   Genes: WP_011080451.1 and WP_026130748.1 and WP_039448613.1 and WP_086467465.1

172. D-tartrate transport via proton symport (3 H) (periplasm) (TARTt2_3pp)
   3 H+ [periplasm] + D-tartrate [periplasm] → 3 H+ [cytosol] + D-tartrate [cytosol]
   Genes: WP_026050833.1

173. Taurine transport via ABC system (periplasm) (TAURabcpp), EC 3.6.3.36
   ATP [cytosol] + H2O [cytosol] + Taurine [periplasm] → ADP [cytosol] + H+ [cytosol] + Phosphate [cytosol] + Taurine [cytosol]

174. Thiamine transport via ABC system (periplasm) (THMabcpp)
   ATP [cytosol] + H2O [cytosol] + Thiamin [periplasm] → ADP [cytosol] + H+ [cytosol] + Phosphate [cytosol] + Thiamin [cytosol]
   Genes: WP_038940574.1 and WP_039449611.1 and WP_088900104.1

175. Thymidine transport in via proton symport (periplasm) (THMDt2pp)
   H+ [periplasm] + Thymidine [periplasm] ⇌ H+ [cytosol] + Thymidine [cytosol]

176. Toluene transport via diffusion (TOLtpp)
   Toluene [periplasm] ⇌ Toluene [cytosol]

177. Trehalose transport via PEP:Pyr PTS (periplasm) (TREptspp), EC 2.7.1.69
   Phosphoenolpyruvate [cytosol] + Trehalose [periplasm] → Pyruvate [cytosol] + Alpha,alpha'-Trehalose 6-phosphate [cytosol]
   Genes: (WP_011078325.1 and WP_011078327.1 and WP_026050432.1) or (WP_011078325.1 and WP_011078327.1 and WP_013572255.1 and WP_026050432.1)

178. L-tryptophan reversible transport via proton symport (periplasm) (TRPt2rpp)
   H+ [periplasm] + L-Tryptophan [periplasm] ⇌ H+ [cytosol] + L-Tryptophan [cytosol]
   Genes: WP_039446930.1

179. L-tyrosine reversible transport via proton symport (periplasm) (TYRt2rpp)
   H+ [periplasm] + L-Tyrosine [periplasm] ⇌ H+ [cytosol] + L-Tyrosine [cytosol]
   Genes: WP_017421146.1 or WP_039446930.1

180. Urea transport via facilitate diffusion (periplasm) (UREAtpp)
   Urea [periplasm] ⇌ Urea [cytosol]
   Genes: WP_011079697.1

181. L-valine transport via ABC system (periplasm) (VALabcpp)
   ATP [cytosol] + H2O [cytosol] + L-Valine [periplasm] → ADP [cytosol] + H+ [cytosol] + Phosphate [cytosol] + L-Valine [cytosol]
   Genes: WP_011080547.1 and WP_017422130.1 and WP_026050698.1 and WP_039448436.1

182. L-valine reversible transport via proton symport (periplasm) (VALt2rpp)
   H+ [periplasm] + L-Valine [periplasm] ⇌ H+ [cytosol] + L-Valine [cytosol]
   Genes: WP_039448015.1

183. Xanthine transport in via proton symport (periplasm) (XANt2pp)
   H+ [periplasm] + Xanthine [periplasm] → H+ [cytosol] + Xanthine [cytosol]
   Genes: WP_088900114.1

184. L-arginine transport via ABC system (periplasm) (ARGabcpp), EC 3.6.3.21
   ATP [cytosol] + H2O [cytosol] + L-Arginine [periplasm] → ADP [cytosol] + L-Arginine [cytosol] + H+ [cytosol] + Phosphate [cytosol]
   Genes: (WP_011079987.1 and WP_017422009.1 and WP_038939800.1 and WP_039446483.1) or (WP_011080547.1 and WP_017422130.1 and WP_026050698.1 and WP_039448436.1) or (WP_038939623.1 and WP_038963762.1 and WP_039452004.1 and WP_088900203.1)

185. Arginine/agmatine antiport (periplasm) (ARGAGMt7pp)
   Agmatine [cytosol] + L-Arginine [periplasm] ⇌ L-Arginine [cytosol] + Agmatine [periplasm]
   Genes: WP_039447145.1

186. L-arginine transport out via proton antiport (cytoplasm to periplasm) (ARGt3pp)
   L-Arginine [cytosol] + H+ [periplasm] → H+ [cytosol] + L-Arginine [periplasm]
   Genes: WP_017422630.1

187. Arsenate reversible transport via symport (periplasm) (ASO4rt2rpp)
   H+ [periplasm] + Arsenate [periplasm] ⇌ Arsenate [cytosol] + H+ [cytosol]

188. Arsenate transporter via sodium antiport (periplasm) (ASO4t4pp)
   Arsenate [cytosol] + Sodium [periplasm] → Sodium [cytosol] + Arsenate [periplasm]
   Genes: WP_039448093.1

189. Lysine/Cadaverine antiporter (periplasm) (CADVtpp)
   1,5-Diaminopentane [cytosol] + H+ [periplasm] + L-Lysine [periplasm] → H+ [cytosol] + L-Lysine [cytosol] + 1,5-Diaminopentane [periplasm]
   Genes: WP_017422040.1

190. L-lysine transport out via proton antiport (cytoplasm to periplasm) (LYSt3pp)
   L-Lysine [cytosol] + H+ [periplasm] → H+ [cytosol] + L-Lysine [periplasm]
   Genes: WP_017422630.1 or WP_039448508.1

191. L-lysine transport via ABC system (periplasm) (LYSabcpp), EC 3.6.3.21
   ATP [cytosol] + H2O [cytosol] + L-Lysine [periplasm] → ADP [cytosol] + H+ [cytosol] + L-Lysine [cytosol] + Phosphate [cytosol]
   Genes: WP_011079987.1 and WP_017422009.1 and WP_038939800.1 and WP_039446483.1

192. L-cysteine export via ABC system (cytoplasm to periplasm) (CYSabc2pp), EC 3.6.3.21
   ATP [cytosol] + L-Cysteine [cytosol] + H2O [cytosol] → ADP [cytosol] + H+ [cytosol] + Phosphate [cytosol] + L-Cysteine [periplasm]
   Genes: WP_039540305.1 and WP_088900058.1

193. L-cysteine uptake via ABC system (periplasm) (CYSabcpp), EC 3.6.3.21
   ATP [cytosol] + H2O [cytosol] + L-Cysteine [periplasm] → ADP [cytosol] + L-Cysteine [cytosol] + H+ [cytosol] + Phosphate [cytosol]
   Genes: WP_011149050.1 and WP_039450409.1 and WP_039450411.1

194. L-cysteine export via facilitated transport (CYStpp)
   L-Cysteine [cytosol] → L-Cysteine [periplasm]
   Genes: WP_039448787.1 or WP_039450344.1 or WP_039451261.1

195. D-arabinose transport via proton symport (periplasm) (DARBt2rpp)
   H+ [periplasm] + D Arabinose [periplasm] → H+ [cytosol] + D Arabinose [cytosol]
   Genes: WP_017420028.1

196. D-arabinose transport via proton antiport (periplasm) (DARBt3ipp)
   H+ [periplasm] + D Arabinose [cytosol] → H+ [cytosol] + D Arabinose [periplasm]
   Genes: WP_039448322.1

197. Formate transport via proton symport (uptake only, periplasm) (FORt2pp)
   Formate [periplasm] + H+ [periplasm] → Formate [cytosol] + H+ [cytosol]
   Genes: WP_011080720.1

198. Formate transport via diffusion (cytoplasm to periplasm) (FORtppi)
   Formate [cytosol] → Formate [periplasm]
   Genes: WP_011080720.1

199. Oxalate:Formate antiporter (periplasm) (OXFOt4pp)
   Formate [cytosol] + Oxalate [periplasm] ⇌ Oxalate [cytosol] + Formate [periplasm]
   Genes: WP_038940198.1

200. L-threonine efflux transport via proton antiport (periplasm) (THRt2pp)
   L-Threonine [cytosol] + H+ [periplasm] → H+ [cytosol] + L-Threonine [periplasm]
   Genes: WP_039452027.1

201. L-threonine  via sodium symport (periplasm) (THRt4pp)
   Sodium [periplasm] + L-Threonine [periplasm] → Sodium [cytosol] + L-Threonine [cytosol]
   Genes: WP_011151497.1